Subunit: ERBIN
Organism: Homo sapiens

Predicted complexes listed under this subunit:
1. AZU1, ERBIN [hu.MAP2]
2. ERBIN, CCDC106 [hu.MAP3]
3. HOXB7, ERBIN, CCDC106 [hu.MAP3]
4. AZU1, FIGNL1, CCDC82, ERBIN [hu.MAP2]
5. AZU1, FIGNL1, CCDC82, ERBIN, JPT2 [hu.MAP2]